# Secondary Metabolites: Cysteine Biosynthesis from Serine (SMP0457355)

Organism: Phascolarctobacterium succinatutens YIT 12067
Category: Metabolite Pathway / Metabolic
Propagated by homology from SMP0000993

## Summary
The pathway starts with a 3-phosphoglyceric acid interacting with an NAD driven D-3-phosphoglycerate dehydrogenase / α-ketoglutarate reductase resulting in an NADH, a hydrogen ion and a phosphohydroxypyruvic acid. This compound then interacts with an L-glutamic acid through a 3-phosphoserine aminotransferase / phosphohydroxythreonine aminotransferase resulting in a oxoglutaric acid and a DL-D-phosphoserine. The latter compound then interacts with a water molecule through a phosphoserine phosphatase resulting in a phosphate and an L-serine. The L-serine interacts with an acetyl-coa through a serine acetyltransferase resulting in a release of a Coenzyme A and a O-Acetylserine. The O-acetylserine then interacts with a hydrogen sulfide through a O-acetylserine sulfhydrylase A resulting in an acetic acid, a hydrogen ion and an L-cysteine

## Proteins
D-3-phosphoglycerate dehydrogenase; Phosphoserine aminotransferase; Transporter; Serine acetyltransferase; 3-oxoacyl-[acyl-carrier-protein] reductase; Cysteine synthase

## Genes in the diagram
serA, serC, HMPREF9443_01489, cysE, fabG

## Compounds and other labels in the diagram
2-Aminomalonate semialdehyde; 3-Phosphoglyceric acid; Acetic acid; Acetyl-CoA; Coenzyme A; DL-O-Phosphoserine; Hydrogen Ion; Hydrogen sulfide; L-Cysteine; L-Glutamic acid; L-Serine; NAD; NADH; NADP; NADPH; O-Acetylserine; Oxoglutaric acid; Phosphate; Phosphohydroxypyruvic acid; Water

## Reactions among these elements
1. L-Serine + Acetyl-CoA => Coenzyme A + O-Acetylserine; catalysed by serine acetyltransferase, Serine acetyltransferase
2. O-Acetylserine + Hydrogen sulfide => Hydrogen Ion + Acetic acid + L-Cysteine; catalysed by cysteine synthase
3. O-Acetylserine => Hydrogen Ion + Acetic acid + L-Cysteine; catalysed by cysteine synthase
4. 3-Phosphoglyceric acid + NAD <=> Phosphohydroxypyruvic acid + NADH; catalysed by D-3-phosphoglycerate dehydrogenase